A KEGG organism pathway
Organism: Sorghum bicolor (sorghum) (Eukaryotes > Plants > Monocots > Grass family)
The steps and any description are KEGG's general ones. This genome's genes are matched to them by orthology.

[Reactions]
* Cinnamoyl-CoA => p-Coumaroyl-CoA. Cinnamoyl-CoA + [Reduced NADPH---hemoprotein reductase] + Oxygen <=> p-Coumaroyl-CoA + [Oxidized NADPH---hemoprotein reductase] + H2O (R08815, EC 1.14.14.91). Catalysed by trans-cinnamate 4-monooxygenase: 8059757, 8084483, 8085395.
* p-Coumaroyl-CoA => 4-Coumaroylshikimate. p-Coumaroyl-CoA + Shikimate <=> CoA + 4-Coumaroylshikimate (R02416, EC 2.3.1.133). Catalysed by shikimate O-hydroxycinnamoyltransferase: 110433669, 110433670, 8054592, 8059216, 8060265, 8060267, 8060773, 8060777, 8060780, 8061352, 8065423, 8065424, 8073346, 8076209, 8077854, 8080611, 8081980, 8155732.
* 4-Coumaroylshikimate => 5-O-Caffeoylshikimic acid. 4-Coumaroylshikimate + [Reduced NADPH---hemoprotein reductase] + Oxygen <=> 5-O-Caffeoylshikimic acid + [Oxidized NADPH---hemoprotein reductase] + H2O (R06582, EC 1.14.14.96). Catalysed by 5-O-(4-coumaroyl)-D-quinate 3'-monooxygenase: 8077042, 8082405.
* 5-O-Caffeoylshikimic acid => Caffeoyl-CoA. 5-O-Caffeoylshikimic acid + CoA <=> Caffeoyl-CoA + Shikimate (R07433, EC 2.3.1.133). Catalysed by shikimate O-hydroxycinnamoyltransferase: 110433669, 110433670, 8054592, 8059216, 8060265, 8060267, 8060773, 8060777, 8060780, 8061352, 8065423, 8065424, 8073346, 8076209, 8077854, 8080611, 8081980, 8155732.
* Caffeoyl-CoA => Feruloyl-CoA. S-Adenosyl-L-methionine + Caffeoyl-CoA <=> S-Adenosyl-L-homocysteine + Feruloyl-CoA (R01942, EC 2.1.1.104). Catalysed by caffeoyl-CoA O-methyltransferase: 8063763, 8070884.
* p-Coumaroyl-CoA => p-Coumaroyl quinic acid. p-Coumaroyl-CoA + Quinate <=> CoA + p-Coumaroyl quinic acid (R07432, EC 2.3.1.133). Catalysed by shikimate O-hydroxycinnamoyltransferase: 110433669, 110433670, 8054592, 8059216, 8060265, 8060267, 8060773, 8060777, 8060780, 8061352, 8065423, 8065424, 8073346, 8076209, 8077854, 8080611, 8081980, 8155732.
* p-Coumaroyl quinic acid => Chlorogenate. p-Coumaroyl quinic acid + [Reduced NADPH---hemoprotein reductase] + Oxygen <=> Chlorogenate + [Oxidized NADPH---hemoprotein reductase] + H2O (R04342, EC 1.14.14.96). Catalysed by 5-O-(4-coumaroyl)-D-quinate 3'-monooxygenase: 8077042, 8082405.
* Chlorogenate => Caffeoyl-CoA. Caffeoyl-CoA + Quinate <=> CoA + Chlorogenate (R01945, EC 2.3.1.133). Catalysed by shikimate O-hydroxycinnamoyltransferase: 110433669, 110433670, 8054592, 8059216, 8060265, 8060267, 8060773, 8060777, 8060780, 8061352, 8065423, 8065424, 8073346, 8076209, 8077854, 8080611, 8081980, 8155732.
* p-Coumaroyl-CoA => Bisdemethoxycurcumin. 2 p-Coumaroyl-CoA + Malonyl-CoA + H2O <=> 3 CoA + Bisdemethoxycurcumin + 2 CO2 (R10233, EC 2.3.1.211). Catalysed by bisdemethoxycurcumin synthase: 8056971, 8056973, 8056974, 8057988, 8062654, 8062655, 8064807, 8064810, 8064811, 8068873, 8068891, 8074891, 8077473, 8080715, 8080716, 8084297.

Name of this pathway: Stilbenoid, diarylheptanoid and gingerol biosynthesis - Sorghum bicolor (sorghum)
KEGG pathway sbi00945
Class: Metabolism > Biosynthesis of other secondary metabolites
